Organism: Garciella nitratireducens DSM 15102. Proteins placed by automatic annotation (unreviewed entries).

Member: beta-ketoacyl-[acyl-carrier-protein] synthase III (EC 2.3.1.180); branched-chain beta-ketoacyl-[acyl-carrier-protein] synthase (EC 2.3.1.300). Genes: fabH (SAMN02745973_00206, A0A1T4JY24)
  malonyl-[ACP] + acetyl-CoA + H(+) = 3-oxobutanoyl-[ACP] + CO2 + CoA [RHEA:12080]
  2-methylpropanoyl-CoA + malonyl-[ACP] + H(+) = 4-methyl-3-oxopentanoyl-[ACP] + CO2 + CoA [RHEA:42268]
  3-methylbutanoyl-CoA + malonyl-[ACP] + H(+) = 5-methyl-3-oxohexanoyl-[ACP] + CO2 + CoA [RHEA:42272]
  (2S)-2-methylbutanoyl-CoA + malonyl-[ACP] + H(+) = (4S)-4-methyl-3-oxohexanoyl-[ACP] + CO2 + CoA [RHEA:42276]
Member: 3-oxoacyl-[acyl-carrier-protein] reductase (EC 1.1.1.100). Genes: SAMN02745973_00203 (A0A1T4JYB0)
  a (3R)-hydroxyacyl-[ACP] + NADP(+) = a 3-oxoacyl-[ACP] + NADPH + H(+) [RHEA:17397]
Member: beta-ketoacyl-[acyl-carrier-protein] synthase I (EC 2.3.1.41); beta-ketoacyl-[acyl-carrier-protein] synthase II (EC 2.3.1.179). Genes: SAMN02745973_00201 (A0A1T4JY57)
  a fatty acyl-[ACP] + malonyl-[ACP] + H(+) = a 3-oxoacyl-[ACP] + holo-[ACP] + CO2 [RHEA:22836]
  (9Z)-hexadecenoyl-[ACP] + malonyl-[ACP] + H(+) = 3-oxo-(11Z)-octadecenoyl-[ACP] + holo-[ACP] + CO2 [RHEA:55040]
Other members. Genes: acpP (SAMN02745973_00202, A0A1T4JYC1)

Pathway: fatty acid biosynthesis (lipid metabolism) in Garciella nitratireducens DSM 15102.
